L-tryptophan biosynthesis in Mucisphaera calidilacus

Class: Amino-acid biosynthesis. Proteins placed by automatic annotation (unreviewed entries).

Sub-pathway: L-tryptophan from chorismate
Step 1 of 5: anthranilate synthase (EC 4.1.3.27). Genes: trpE (Pan265_15820, A0A518BXM5)
  chorismate + L-glutamine = anthranilate + pyruvate + L-glutamate + H(+) [RHEA:21732]
Step 2 of 5: anthranilate phosphoribosyltransferase (EC 2.4.2.18). Genes: trpD (Pan265_28990, A0A518C1C0)
  N-(5-phospho-beta-D-ribosyl)anthranilate + diphosphate = 5-phospho-alpha-D-ribose 1-diphosphate + anthranilate [RHEA:11768]
Step 3 of 5: phosphoribosylanthranilate isomerase (EC 5.3.1.24). Genes: trpF_1 (Pan265_07060, A0A518BV57), trpF_2 (Pan265_18030, A0A518BYB0)
  N-(5-phospho-beta-D-ribosyl)anthranilate = 1-(2-carboxyphenylamino)-1-deoxy-D-ribulose 5-phosphate [RHEA:21540]
Step 4 of 5: indole-3-glycerol-phosphate synthase (EC 4.1.1.48). Genes: trpC (Pan265_14600, A0A518BXD0)
  1-(2-carboxyphenylamino)-1-deoxy-D-ribulose 5-phosphate + H(+) = (1S,2R)-1-C-(indol-3-yl)glycerol 3-phosphate + CO2 + H2O [RHEA:23476]
Step 5 of 5: tryptophan synthase (EC 4.2.1.20). Genes: trpA (Pan265_11190, A0A518BWC4), trpB_1 (Pan265_12610, A0A518BWR9), trpB_2 (Pan265_28300, A0A518C150)
  (1S,2R)-1-C-(indol-3-yl)glycerol 3-phosphate + L-serine = D-glyceraldehyde 3-phosphate + L-tryptophan + H2O [RHEA:10532]
